Glyoxylate and dicarboxylate metabolism in Rahnella woolbedingensis

Class: Carbohydrate metabolism. Proteins placed by automatic annotation (unreviewed entries).

Member: 2-dehydro-3-deoxy-phosphogluconate aldolase (EC 4.1.2.14). Genes: D6C13_02095 (A0A419NEI6)
  2-dehydro-3-deoxy-6-phospho-D-gluconate = D-glyceraldehyde 3-phosphate + pyruvate [RHEA:17089]
